# RNA processing > pre-mRNA splicing > U1/U2/U4/U5-associated Sm accessory ribonucleoprotein complex

Organism: Lolium perenne
Source: MapMan bin assignment (PLAZA 5.0)

RNA processing > pre-mRNA splicing > U1/U2/U4/U5-associated Sm accessory ribonucleoprotein complex > component Sm-D1 (1):
V3.Lp_chr2_0G15620

RNA processing > pre-mRNA splicing > U1/U2/U4/U5-associated Sm accessory ribonucleoprotein complex > component Sm-D2 (2):
- V3.Lp_chr3_0G25534
- V3.Lp_chr4_0G19900

RNA processing > pre-mRNA splicing > U1/U2/U4/U5-associated Sm accessory ribonucleoprotein complex > component Sm-D3 (1):
- V3.Lp_chr6_0G10396

RNA processing > pre-mRNA splicing > U1/U2/U4/U5-associated Sm accessory ribonucleoprotein complex > component Sm-E (2):
- V3.Lp_chr6_0G9496
- V3.Lp_chr7_0.1G6602

RNA processing > pre-mRNA splicing > U1/U2/U4/U5-associated Sm accessory ribonucleoprotein complex > component Sm-F (2):
V3.Lp_chr6_0G5200 V3.Lp_chr7_0.1G11730

RNA processing > pre-mRNA splicing > U1/U2/U4/U5-associated Sm accessory ribonucleoprotein complex > component Sm-G (2):
V3.Lp_chr4_0G17716 V3.Lp_chr2_0G5156

Identifier: 16.2.2
Parent bin: RNA processing > pre-mRNA splicing
Child terms with annotated genes: RNA processing > pre-mRNA splicing > U1/U2/U4/U5-associated Sm accessory ribonucleoprotein complex > component Sm-D1 (1); RNA processing > pre-mRNA splicing > U1/U2/U4/U5-associated Sm accessory ribonucleoprotein complex > component Sm-D2 (2); RNA processing > pre-mRNA splicing > U1/U2/U4/U5-associated Sm accessory ribonucleoprotein complex > component Sm-D3 (1); RNA processing > pre-mRNA splicing > U1/U2/U4/U5-associated Sm accessory ribonucleoprotein complex > component Sm-E (2); RNA processing > pre-mRNA splicing > U1/U2/U4/U5-associated Sm accessory ribonucleoprotein complex > component Sm-F (2); RNA processing > pre-mRNA splicing > U1/U2/U4/U5-associated Sm accessory ribonucleoprotein complex > component Sm-G (2)
